One subsystem of Gut microbiome atlas model msp_1018, a genome-scale metabolic model of Candidatus Methanomethylophilus alvus / Methanoculleus sp. CAG:1088 (metagenomic species pangenome msp_1018): 5 reactions.
The model file names no subsystems; reactions are grouped by the subsystem or pathway that their identifiers have in BiGG, VMH, KEGG or MetaCyc, so a group may be only a fragment of its pathway.

1. Carbonic acid hydro-lyase, EC 4.2.1.1
   H+ + H2CO3 <=> H2O + CO2  (cytosol)

2. Ammonia:(acceptor) oxidoreductase, EC 1.7.1.10, 1.7.99.1
   NADH + 2 H+ + Hydroxylamine => H2O + NAD + NH3  (cytosol)

3. ATP:carbamate phosphotransferase, EC 2.7.2.2
   ADP + Carbamoylphosphate => ATP + H+ + Carbamate  (cytosol)

4. Ammonia:ferredoxin oxidoreductase, EC 1.7.7.1
   8 H+ + Nitrite + 6 Reducedferredoxin => 2 H2O + NH3 + 6 Oxidizedferredoxin  (cytosol)

5. reduced ferredoxin:dinitrogen oxidoreductase (ATP-hydrolysing), EC 1.18.6.1
   16 H2O + 16 ATP + N2 + 8 Reducedferredoxin <=> 16 ADP + 16 Phosphate + 2 NH3 + 6 H+ + 8 Oxidizedferredoxin + H2  (cytosol)

Subsystem: Nitrogen metabolism